Betaine biosynthesis via choline pathway in Corynebacterium resistens DSM 45100

Class: Amine and polyamine biosynthesis. Proteins placed by automatic annotation (unreviewed entries).

Sub-pathway: betaine aldehyde from choline (cytochrome c reductase route)
Step 1 of 1: choline dehydrogenase (EC 1.1.99.1). Genes: betA (CRES_1281, F8DYC6)
  choline + A = betaine aldehyde + AH2 [RHEA:17433]
